L-histidine biosynthesis in Kushneria phosphatilytica

Class: Amino-acid biosynthesis. Proteins placed by automatic annotation (unreviewed entries).

Sub-pathway: L-histidine from 5-phospho-alpha-D-ribose 1-diphosphate
Step 1 of 9: ATP phosphoribosyltransferase (EC 2.4.2.17). Genes: hisG (FY550_10035, A0A1S1NXE3)
  1-(5-phospho-beta-D-ribosyl)-ATP + diphosphate = 5-phospho-alpha-D-ribose 1-diphosphate + ATP [RHEA:18473]
Step 2 of 9: phosphoribosyl-ATP diphosphatase (EC 3.6.1.31). Genes: hisE (FY550_12925, A0A1S1NV81)
  1-(5-phospho-beta-D-ribosyl)-ATP + H2O = 1-(5-phospho-beta-D-ribosyl)-5'-AMP + diphosphate + H(+) [RHEA:22828]
Step 3 of 9: phosphoribosyl-AMP cyclohydrolase (EC 3.5.4.19); phosphoribosyl-ATP diphosphatase (EC 3.6.1.31). Genes: hisI (FY550_08140, A0A1S1NVD3)
  1-(5-phospho-beta-D-ribosyl)-5'-AMP + H2O = 1-(5-phospho-beta-D-ribosyl)-5-[(5-phospho-beta-D-ribosylamino)methylideneamino]imidazole-4-carboxamide [RHEA:20049]
  1-(5-phospho-beta-D-ribosyl)-ATP + H2O = 1-(5-phospho-beta-D-ribosyl)-5'-AMP + diphosphate + H(+) [RHEA:22828]
Step 4 of 9: 1-(5-phosphoribosyl)-5-[(5-phosphoribosylamino)methylideneamino]imidazole-4-carboxamide isomerase (EC 5.3.1.16). Genes: hisA (FY550_14775, A0A1S1NVZ4)
  1-(5-phospho-beta-D-ribosyl)-5-[(5-phospho-beta-D-ribosylamino)methylideneamino]imidazole-4-carboxamide = 5-[(5-phospho-1-deoxy-D-ribulos-1-ylimino)methylamino]-1-(5-phospho-beta-D-ribosyl)imidazole-4-carboxamide [RHEA:15469]
Step 5 of 9: imidazole glycerol-phosphate synthase (EC 4.3.2.10). Genes: hisF (FY550_14780, A0A1S1NVY3)
  5-[(5-phospho-1-deoxy-D-ribulos-1-ylimino)methylamino]-1-(5-phospho-beta-D-ribosyl)imidazole-4-carboxamide + L-glutamine = D-erythro-1-(imidazol-4-yl)glycerol 3-phosphate + 5-amino-1-(5-phospho-beta-D-ribosyl)imidazole-4-carboxamide + L-glutamate + H(+) [RHEA:24793]
Step 5 of 9: imidazole glycerol-phosphate synthase (EC 4.3.2.10); glutaminase (EC 3.5.1.2). Genes: hisH (FY550_14770, A0A1S1NQT8)
  5-[(5-phospho-1-deoxy-D-ribulos-1-ylimino)methylamino]-1-(5-phospho-beta-D-ribosyl)imidazole-4-carboxamide + L-glutamine = D-erythro-1-(imidazol-4-yl)glycerol 3-phosphate + 5-amino-1-(5-phospho-beta-D-ribosyl)imidazole-4-carboxamide + L-glutamate + H(+) [RHEA:24793]
  L-glutamine + H2O = L-glutamate + NH4(+) [RHEA:15889]
Step 6 of 9: imidazoleglycerol-phosphate dehydratase (EC 4.2.1.19). Genes: hisB (FY550_14765, A0A1S1NVK8)
  D-erythro-1-(imidazol-4-yl)glycerol 3-phosphate = 3-(imidazol-4-yl)-2-oxopropyl phosphate + H2O [RHEA:11040]
Step 7 of 9: histidinol-phosphate transaminase (EC 2.6.1.9). Genes: hisC (FY550_14835, A0A5C1A2B1)
  L-histidinol phosphate + 2-oxoglutarate = 3-(imidazol-4-yl)-2-oxopropyl phosphate + L-glutamate [RHEA:23744]
Step 9 of 9: histidinol dehydrogenase (EC 1.1.1.23). Genes: hisD (FY550_10030, A0A1S1NWA2)
  L-histidinol + 2 NAD(+) + H2O = L-histidine + 2 NADH + 3 H(+) [RHEA:20641]

Not placed at a step:
Other members. Genes: hisZ (FY550_11185, A0A1S1NT57)
